Phytohormone action > strigolactone > biosynthesis > carotenoid cleavage dioxygenase (CCD7)
Lupinus albus, MapMan bin assignment (PLAZA 5.0)

Identifier: 11.9.1.2
Parent bin: Phytohormone action > strigolactone > biosynthesis

Genes assigned to this bin (2):
- Lalb_Chr03g0040081
- Lalb_Chr03g0040091
